Starch and sucrose metabolism - Neisseria meningitidis M01-240355 (serogroup B)
KEGG pathway nms00500
Organism: Neisseria meningitidis M01-240355 (serogroup B) (Prokaryotes > Bacteria > Betaproteobacteria > Neisseria)
Derived from the reference map by orthology, which does not show that the pathway is active here.
Class: Metabolism > Carbohydrate metabolism

Reactions:
  D-Glucose 1-phosphate => UDP-glucose. UTP + D-Glucose 1-phosphate <=> Diphosphate + UDP-glucose (R00289, EC 2.7.7.9). Catalysed by UTP--glucose-1-phosphate uridylyltransferase: galU (NMBM01240355_0639).
  D-Glucose 1-phosphate <=> D-Glucose 6-phosphate (R08639, EC 5.4.2.2). Catalysed by phosphomannomutase / phosphoglucomutase: NMBM01240355_0791.
  D-Glucose => D-Glucose 6-phosphate. ATP + D-Glucose <=> ADP + D-Glucose 6-phosphate (R00299, EC 2.7.1.2). Catalysed by glucokinase: glk (NMBM01240355_1324).
  beta-D-Glucose 1-phosphate <=> D-Glucose 6-phosphate (R11310, EC 5.4.2.6). Catalysed by beta-phosphoglucomutase: pgmB (NMBM01240355_0397).
  D-Glucose 6-phosphate <=> D-Fructose 6-phosphate (R00771, EC 5.3.1.9). Catalysed by glucose-6-phosphate isomerase: NMBM01240355_0344, NMBM01240355_1322.
  Maltose => D-Glucose + beta-D-Glucose 1-phosphate. Maltose + Orthophosphate <=> D-Glucose + beta-D-Glucose 1-phosphate (R01555, EC 2.4.1.8). Catalysed by maltose phosphorylase: NMBM01240355_0396.

Compounds on the reference map, across all species:
UDP-glucose; D-Glucose; D-Fructose 6-phosphate; Sucrose; D-Glucose 6-phosphate; D-Fructose; D-Glucose 1-phosphate; Cellobiose; Maltose; Isomaltose; Starch; Dextran; GDP-glucose; ADP-glucose; CDP-glucose; beta-D-Glucose 1-phosphate; alpha,alpha'-Trehalose 6-phosphate; Amylose; Dextrin; Cellulose; beta-D-Glucoside; 1,3-beta-D-Glucan; Cyclomaltodextrin; alpha,alpha-Trehalose; alpha-D-Glucose 1,6-bisphosphate; Levanbiose; Cellodextrin; Maltodextrin; Sucrose 6'-phosphate; Maltose 6'-phosphate; (2,1-beta-D-Fructosyl)n; 6-Phospho-beta-D-glucosyl-(1,4)-D-glucose; 3-Ketosucrose; Levan; 1-alpha-D-[(1->4)-alpha-D-Glucosyl](n-1)-alpha-D-glucopyranoside; Sucrose 6-phosphate; alpha-Maltose 1-phosphate

Related pathways:
  Glycolysis / Gluconeogenesis; Amino sugar and nucleotide sugar metabolism
